Phytohormone action > signalling peptides > NCRP (non-cysteine-rich-peptide) category > phytosulfokine activity > pythosulfokine precursor polypeptide (PSK)
Carpinus fangiana, MapMan bin assignment (PLAZA 5.0)

Identifier: 11.10.1.2.1
Parent bin: Phytohormone action > signalling peptides > NCRP (non-cysteine-rich-peptide) category > phytosulfokine activity

Genes assigned to this bin (4):
Cfa004702, Cfa010081, Cfa013750, Cfa004383
